Base excision repair - Macaca thibetana thibetana (Pere David's macaque)
KEGG pathway mthb03410
Organism: Macaca thibetana thibetana (Pere David's macaque) (Eukaryotes > Animals > Mammals > Primates)
The steps and any description are KEGG's general ones. This genome's genes are matched to them by orthology.
Class: Genetic Information Processing > Replication and repair

Base excision repair (BER) is the predominant DNA damage repair pathway for the processing of small base lesions, derived from oxidation and alkylation damages. BER is normally defined as DNA repair initiated by lesion-specific DNA glycosylases and completed by either of the two sub-pathways: short-patch BER where only one nucleotide is replaced and long-patch BER where 2-13 nucleotides are replaced. Each sub-pathway of BER relies on the formation of protein complexes that assemble at the site of the DNA lesion and facilitate repair in a coordinated fashion. This process of complex formation appears to provide an increase in specificity and efficiency to the BER pathway, thereby facilitating the maintenance of genome integrity by preventing the accumulation of highly toxic repair intermediates.

Genes
- POLE (126930578): DNA polymerase epsilon subunit 1 [K02324; EC 2.7.7.7]
- POLE2 (126958509): DNA polymerase epsilon subunit 2 [K02325; EC 2.7.7.7]
- POLE3 (126937539): DNA polymerase epsilon subunit 3 [K02326; EC 2.7.7.7]
- SPIB (126943092): transcription factor Spi-B isoform X1 [K02327; EC 2.7.7.7]
- POLD2 (126950161): DNA polymerase delta subunit 2 [K02328]
- POLB (126960765): DNA polymerase beta [K02330; EC 2.7.7.7, 4.2.99.-]
- POLG (126958901): DNA polymerase subunit gamma-1 isoform X1 [K02332; EC 2.7.7.7]
- POLG2 (126938350): DNA polymerase subunit gamma-2, mitochondrial [K02333]
- POLD3 (126935073): DNA polymerase delta subunit 3 [K03504]
- POLD4 (126935427): DNA polymerase delta subunit 4 isoform X1 [K03505]
- POLE4 (126933989): DNA polymerase epsilon subunit 4 [K03506; EC 2.7.7.7]
- POLL (126963071): DNA polymerase lambda [K03512; EC 2.7.7.7, 4.2.99.-]
- MUTYH (126959577): A/G-specific adenine glycosylase [K03575; EC 3.2.2.31]
- UNG (126931495): uracil-DNA glycosylase [K03648; EC 3.2.2.27]
- MPG (126944866): DNA-3-methyladenine glycosylase [K03652; EC 3.2.2.21]
- OGG1 (126947717): N-glycosylase/DNA lyase [K03660; EC 3.2.2.-, 4.2.99.18]
- FEN1 (126935484): flap endonuclease-1 [K04799; EC 3.1.-.-]
- PCNA (126929128): proliferating cell nuclear antigen [K04802]
- PARG (126963205): poly(ADP-ribose) glycohydrolase [K07759; EC 3.2.1.143]
- PNKP (126943106): bifunctional polynucleotide phosphatase\/kinase isoform X1 [K08073; EC 3.1.3.32, 2.7.1.78]
- NEIL1 (126960035): endonuclease VIII-like 1 [K10567; EC 3.2.2.-, 4.2.99.18]
- NEIL2 (126961076): endonuclease VIII-like 2 [K10568; EC 3.2.2.-, 4.2.99.18]
- NEIL3 (126954497): endonuclease VIII-like 3 [K10569; EC 3.2.2.-, 4.2.99.18]
- LIG1 (126943547): DNA ligase 1 isoform X1 [K10747; EC 6.5.1.1, 6.5.1.6, 6.5.1.7]
- RFC1 (126954649): replication factor C subunit 1 isoform X1 [K10754]
- RFC4 (126946422): replication factor C subunit 4 [K10755]
- RFC2 (126950376): replication factor C subunit 2 [K10755]
- RFC5 (126930658): replication factor C subunit 5 isoform X1 [K10756]
- RFC3 (126940309): replication factor C subunit 3 isoform X1 [K10756]
- APEX1 (126958291): AP endonuclease 1 [K10771; EC 3.1.11.2]
- NTHL1 (126944699): endonuclease III [K10773; EC 3.2.2.-, 4.2.99.18]
- LIG3 (126939856): DNA ligase 3 [K10776; EC 6.5.1.1]
- PARP4 (126940711): protein mono-ADP-ribosyltransferase PARP4 [K10798; EC 2.4.2.-]
- PARP3 (126948665): protein mono-ADP-ribosyltransferase PARP3 [K10798; EC 2.4.2.-]
- PARP2 (126958271): poly [ADP-ribose] polymerase 2 [K10798, K28005; EC 2.4.2.-, 2.4.2.30]
- SMUG1 (126931160): single-strand selective monofunctional uracil DNA glycosylase [K10800; EC 3.2.2.-]
- MBD4 (126949124): methyl-CpG-binding domain protein 4 isoform X1 [K10801; EC 3.2.2.-]
- 126930912: LOW QUALITY PROTEIN: high mobility group protein B1-like [K10802]
- HMGB1 (126940757): high mobility group protein B1 [K10802]
- 126953697: high mobility group protein B1-like [K10802]
- XRCC1 (126942952): DNA-repair protein XRCC1 [K10803]
- TDP1 (126959652): tyrosyl-DNA phosphodiesterase 1 [K10862; EC 3.1.4.-]
- APTX (126937408): aprataxin [K10863; EC 3.6.1.70, 3.6.1.71, 3.6.1.72]
- ADPRS (126960134): poly(ADP-ribose) glycohydrolase ARH3 [K11687; EC 3.2.1.143]
- TDG (126930905): thymine-DNA glycosylase [K20813; EC 3.2.2.29]
- PARP1 (126935666): poly [ADP-ribose] polymerase 1 [K24070; EC 2.4.2.30]
